superpathway of pentose and pentitol degradation in Penicillium fuscoglaucum
Subsystem of Pfuscoglaucum (Penicillium-GEMs), a genome-scale metabolic model of Penicillium fuscoglaucum. It holds 6 reactions and 8 genes.
The model file names no subsystems; reactions are grouped by the subsystem or pathway that their identifiers have in BiGG, VMH, KEGG or MetaCyc, so a group may be only a fragment of its pathway.

1. no name ENZRXN-18623
   NADPH + H+ + D-xylopyranose -> xylitol + NADP+  (CCO-CYTOSOL)
   Genes: PfusFM041S007-2g02004

2. no name ENZRXN-14100
   xylitol + NADP+ <-> L-xylulose + NADPH + H+  (CCO-CYTOSOL)
   Genes: PfusFM041S050-1g08036

3. no name ENZRXN-14044
   NAD+ + L-arabitol <-> H+ + L-xylulose + NADH  (CCO-CYTOSOL)
   Genes: PfusFM041S021-1g04448

4. no name ENZRXN-18916
   NADP+ + D-xylopyranose <-> D-xylonolactone + NADPH + H+  (CCO-CYTOSOL)
   Genes: PfusFM041S114-2g11900

5. no name ENZRXN-14051
   L-arabinonate -> 2-dehydro-3-deoxy-L-arabinonate + H2O  (CCO-CYTOSOL)
   Genes: PfusFM041S001-2g00382 or PfusFM041S102-1g11415

6. no name ENZRXN-20153
   NAD+ + glycolate -> NADH + glyoxylate + H+  (CCO-CYTOSOL)
   Genes: PfusFM041S069-1g09537 or PfusFM041S070-1g09613